Organism: Rattus norvegicus (translated from human by orthology)
Evidence: text mining, prediction, high-throughput screens or automatic expansion of pathway diagrams; not curated as such by hand

Text-mined or predicted regulation:
1. Transcription factors without a cited paper, each regulates transcription of [this gene product]: A0A8I5ZMQ8, Egr1, Ets1, Prdm14, Spi1, Tfap2c [PAZAR, DoRothEA confidence D]; Foxa1 [HOCOMOCO, PAZAR, DoRothEA confidence C]

Target: Map9
Identifier: D3ZAG3